MapMan bin: DNA damage response > nucleotide excision repair (NER) > multi-functional TFIIh complex > CAK kinase module > cyclin subunit
Species: Brachypodium distachyon
Database: MapMan bin assignment (PLAZA 5.0)
Identifier: 14.6.3.1.2
Parent bin: DNA damage response > nucleotide excision repair (NER) > multi-functional TFIIh complex > CAK kinase module

Genes assigned to this bin (1):
- LOC100830061 (cyclin-H1-1)
